# Phytohormone action > brassinosteroid > conjugation and degradation > brassinosteroid acyltransferase (PIZZA)

Organism: Beta vulgaris subsp. vulgaris
Source: MapMan bin assignment (MapMan store resource 534)

Genes assigned to this bin (1):
- bv2_031210_atts

Identifier: 11.3.3.4
Parent bin: Phytohormone action > brassinosteroid > conjugation and degradation
